One subsystem of AGORA2 Escherichia coli ERR2221401, a genome-scale metabolic model of Escherichia coli ERR2221401, version 2.01: 3 reactions.

reaction | equation | compartment | EC | gene rule | PMID
7-alpha-hydroxysteroid dehydrogenase | Cholate + NAD+ <=> 3alpha,12alpha-Dihydroxy-7-oxo-5beta-cholanate + H+ + NADH | cytosol | - | - | -
7-alpha hydroxysteroid dehydrogenase, NAD+ dependent, cholate specific, periplasmatic | Cholate [periplasm] + NAD+ [cytosol] <=> 3alpha,12alpha-Dihydroxy-7-oxo-5beta-cholanate [periplasm] + H+ [cytosol] + NADH [cytosol] | several | - | - | -
7-alpha hydroxysteroid dehydrogenase, NAD+ dependent, chenodeoxycholate specific, periplasmatic | chenodeoxycholate [periplasm] + NAD+ [cytosol] <=> 7-Dehydrochenodeoxycholate [periplasm] + H+ [cytosol] + NADH [cytosol] | several | - | - | -

Subsystem: Bile acid metabolism